Organism: Rattus norvegicus (translated from human by orthology)

Regulation collected from pathway and interaction resources:
- Trim44 (Tripartite motif-containing protein 44) inhibits [this gene product] [HINT, Lit-BM-17, Wang; PMID 19358823, 33961781]
- E2f4 regulates transcription of [this gene product] [HTRIdb; PMID 17531812]
- Binding partners, no direction known: A0A0G2K8F1 [HPRD, IntAct, Lit-BM-17, SPIKE; PMID 16189514, 22493164, 25416956, 29892012, 31515488]; Hgs [HINT, HuRI, IntAct; PMID 26871637, 32296183]; Trim41 [HuRI, IntAct; PMID 22493164, 32296183]; Ube2d1 [HINT, Lit-BM-17, SPIKE; PMID 21143188, 19549727, 22493164]; Ube2d2 [HINT, Lit-BM-17, SPIKE; PMID 21143188, 19549727, 22493164]; Ube2d3 [HINT, Lit-BM-17, SPIKE; PMID 21143188, 19549727]

Target: Trim17
Identifier: Q9WV59
Protein name: E3 ubiquitin-protein ligase TRIM17